EIF5A hypusination in Haemonchus placei

Class: Protein modification. Proteins placed by automatic annotation (unreviewed entries).

Member: deoxyhypusine monooxygenase (EC 1.14.99.29). Genes: HPLM_LOCUS13080 (A0A0N4WP24)
  [eIF5A protein]-deoxyhypusine + AH2 + O2 = [eIF5A protein]-hypusine + A + H2O [RHEA:14101]
